Target: Or2b2
Organism: Mus musculus (translated from human by orthology)
Evidence: text mining, prediction, high-throughput screens or automatic expansion of pathway diagrams; not curated as such by hand
Identifier: Q7TQU5

Text-mined or predicted regulation:
Transcription factors without a cited paper, each regulates transcription of Or2b2: Bdp1, Ep300, Polr3a, Tbp [ENCODE-proximal]; E2f1, Ets1, Stat1 [PAZAR, DoRothEA confidence D]; Foxj2 [ReMap, DoRothEA confidence D]